Organism: Anthoceros agrestis
Source: MapMan bin assignment (PLAZA 5.0)

Genes assigned to this bin (1):
- AagrBONN_evm.TU.Sc2ySwM_344.4891

MapMan bin: Protein biosynthesis > ribosome biogenesis > large ribosomal subunit (LSU) > LSU proteome > component RPP2
Identifier: 17.1.2.1.47
Parent bin: Protein biosynthesis > ribosome biogenesis > large ribosomal subunit (LSU) > LSU proteome
